N(7)-methylguanine-tRNA biosynthesis in Solanum tuberosum

Class: tRNA modification. Proteins placed by automatic annotation (unreviewed entries).

Member: tRNA (guanine(46)-N(7))-methyltransferase (EC 2.1.1.33). Genes: PGSC0003DMG400010428 (M1AP22)
  guanosine(46) in tRNA + S-adenosyl-L-methionine = N(7)-methylguanosine(46) in tRNA + S-adenosyl-L-homocysteine [RHEA:42708]
Other members. Genes: LOC102591334 (M1A345)
